Pathway: Sulfur relay system - Mycolicibacterium goodii
KEGG pathway mgo04122
Organism: Mycolicibacterium goodii (Prokaryotes > Bacteria > Actinomycetota > Mycolicibacterium)
Derived from the reference map by orthology, which does not show that the pathway is active here.
Class: Genetic Information Processing > Folding, sorting and degradation

[Interactions and regulation (reference wiring, genes placed by orthology)]
- Key: -> activation, -| inhibition, => induced expression, =| repressed expression, --- binding, -+- dissociation, ..> indirect effect, -/- lost interaction, ... state change.
- AFA91_27770 [iscS] -> AFA91_11690 [TST]/AFA91_23675 [TST]/AFA91_29935 [TST]
- AFA91_12190 [moaD]/AFA91_15970 [moaD] --- AFA91_29280 [moeZR]
- AFA91_12190 [moaD]/AFA91_15970 [moaD] -> AFA91_12175 [MOCS2B]
- AFA91_27770 [iscS] -> AFA91_29280 [moeZR]

[Genes]
- AFA91_27770: cysteine desulfurase [K04487; EC 2.8.1.7]
- AFA91_11690: thiosulfate sulfurtransferase [K01011; EC 2.8.1.1, 2.8.1.2]
- AFA91_23675: thiosulfate sulfurtransferase [K01011; EC 2.8.1.1, 2.8.1.2]
- AFA91_29935: thiosulfate sulfurtransferase [K01011; EC 2.8.1.1, 2.8.1.2]
- AFA91_27765: thiouridylase [K00566; EC 2.8.1.13]
- AFA91_12175: molybdenum cofactor biosynthesis protein MoaE [K03635; EC 2.8.1.12]
- AFA91_12195: molybdenum cofactor biosynthesis protein MoeA [K03639; EC 4.1.99.22]
- AFA91_12190: molybdenum cofactor biosynthesis protein MoaD [K03636]
- AFA91_15970: molybdenum cofactor biosynthesis protein MoaD [K03636]
- AFA91_29280: molybdopterin biosynthesis-like protein MoeZ [K21147; EC 2.7.7.80, 2.7.7.-, 2.8.1.11, 2.8.1.-]
- AFA91_12165: molybdenum cofactor biosynthesis protein MoaC [K03637; EC 4.6.1.17]
- AFA91_01395: thiamine biosynthesis protein ThiS [K03154]
- cysM (AFA91_15975): cysteine synthase [K21148; EC 2.5.1.113]
- AFA91_15965: peptidase [K21140; EC 3.13.1.6]
